Organism: Lotus japonicus
Source: MapMan bin assignment (MapMan store resource 543)

Genes assigned to this bin (2):
- lotjagi4g1v0224000
- lotjagi1g1v0628300

MapMan bin: External stimuli response > symbiont > arbuscule branching > transcription factor (RAD1)
Identifier: 26.10.2.3
Parent bin: External stimuli response > symbiont > arbuscule branching
